Menaquinone biosynthesis in Pseudomonas floridensis

Class: Quinol/quinone metabolism. Proteins placed by automatic annotation (unreviewed entries).

Sub-pathway: menaquinol from 1,4-dihydroxy-2-naphthoate
Step 2 of 2: demethylmenaquinone methyltransferase (EC 2.1.1.163); 2-methoxy-6-polyprenyl-1,4-benzoquinol methylase (EC 2.1.1.201). Genes: ubiE (BZK31_16485, A0A1X0N5Q5)
  a 2-demethylmenaquinol + S-adenosyl-L-methionine = a menaquinol + S-adenosyl-L-homocysteine + H(+) [RHEA:42640]
  a 2-methoxy-6-(all-trans-polyprenyl)benzene-1,4-diol + S-adenosyl-L-methionine = a 5-methoxy-2-methyl-3-(all-trans-polyprenyl)benzene-1,4-diol + S-adenosyl-L-homocysteine + H(+) [RHEA:28286]
